Ergothioneine biosynthesis in Phytohabitans rumicis

Class: Amino-acid biosynthesis. Proteins placed by automatic annotation (unreviewed entries).

Member: L-histidine N(alpha)-methyltransferase (EC 2.1.1.44). Genes: egtD (Prum_080460, A0A6V8LDL1)
  L-histidine + 3 S-adenosyl-L-methionine = hercynine + 3 S-adenosyl-L-homocysteine + 3 H(+) [RHEA:38471]
Member: gamma-glutamyl hercynylcysteine S-oxide synthase (EC 1.14.99.50). Genes: egtB (Prum_080480, A0A6V8LJQ4)
  gamma-L-glutamyl-L-cysteine + hercynine + O2 = gamma-L-glutamyl-hercynylcysteine S-oxide + H2O [RHEA:42672]
Member: gamma-glutamyl hercynylcysteine S-oxide hydrolase (EC 3.5.1.118). Genes: egtC (Prum_080470, A0A6V8LNW8)
  gamma-L-glutamyl-hercynylcysteine S-oxide + H2O = S-(hercyn-2-yl)-L-cysteine S-oxide + L-glutamate [RHEA:42684]
